Organism: Marmota marmota marmota. Proteins placed by automatic annotation (unreviewed entries).

Sub-pathway: CTP from UDP
Step 2 of 2: CTP synthase (glutamine hydrolyzing) (EC 6.3.4.2). Genes: CTPS1 (A0A8C5YRV0), CTPS2 (A0A8C5YW26)
  UTP + L-glutamine + ATP + H2O = CTP + L-glutamate + ADP + phosphate + 2 H(+) [RHEA:26426]

Pathway: CTP biosynthesis via de novo pathway (pyrimidine metabolism) in Marmota marmota marmota.
